Target: Phrf1
Organism: Rattus norvegicus (translated from human by orthology)
Evidence: text mining, prediction, high-throughput screens or automatic expansion of pathway diagrams; not curated as such by hand
Identifier: Q63625
Protein name: PHD and RING finger domain-containing protein 1

Text-mined or predicted regulation:
Transcription factors without a cited paper, each regulates transcription of Phrf1: A0A8I5ZMQ8, Egr1, Esr1, Ets1, Fos, Hnf4a, Tfap2c [PAZAR, DoRothEA confidence D]; E2f4, Zfp263 [ARACNe-GTEx, PAZAR, DoRothEA confidence D]; Ep300 [ENCODE-proximal]; Thap1 [ReMap, DoRothEA confidence D]